# RNA biosynthesis > transcriptional regulation > GRF-GIF transcription factor complex

Organism: Tarenaya hassleriana
Source: MapMan bin assignment (PLAZA 5.0)

RNA biosynthesis > transcriptional regulation > GRF-GIF transcription factor complex > component GRF (16):
THA.LOC104822654, THA.LOC104805065, THA.LOC104819885, THA.LOC104823827, THA.LOC104807639, THA.LOC104807004, THA.LOC104804196, THA.LOC104801994, THA.LOC104815328, THA.LOC104808890, THA.LOC104825795, THA.LOC104799945, THA.LOC104815306, THA.LOC104805653, THA.LOC104810362, THA.LOC104823461

RNA biosynthesis > transcriptional regulation > GRF-GIF transcription factor complex > cofactor component GIF (5):
THA.LOC104815891, THA.LOC104801351, THA.LOC104825894, THA.LOC104799252, THA.LOC104802838

Identifier: 15.5.50
Parent bin: RNA biosynthesis > transcriptional regulation
Child terms with annotated genes: RNA biosynthesis > transcriptional regulation > GRF-GIF transcription factor complex > component GRF (16); RNA biosynthesis > transcriptional regulation > GRF-GIF transcription factor complex > cofactor component GIF (5)
